Lipid metabolism > lipid trafficking > endoplasmic reticulum-plastid lipid transfer > long-chain acyl-CoA synthetase (LACS9)
Capsicum annuum, MapMan bin assignment (PLAZA 5.0)

Identifier: 5.8.2.5
Parent bin: Lipid metabolism > lipid trafficking > endoplasmic reticulum-plastid lipid transfer

Genes assigned to this bin (3):
- CAN.G2.24
- CAN.G437.2
- CAN.G1583.11
